Pathway: RNA degradation - Corvus brachyrhynchos (American crow)
KEGG pathway cbrc03018
Organism: Corvus brachyrhynchos (American crow) (Eukaryotes > Animals > Birds > Passeriformes)
Derived from the reference map by orthology, which does not show that the pathway is active here.
Class: Genetic Information Processing > Folding, sorting and degradation

Interactions and regulation (reference wiring, genes placed by orthology):
* PAN2 binds PAN3.
* PABPC1/PABPC4/PABPC1L binds TOB2 group (TOB2, BTG4, BTG1, TOB1, BTG2, 108447422 [TOB]).
* PABPC1/PABPC4/PABPC1L activates PAN3 by binding.
* PABPC1/PABPC4/PABPC1L activates CNOT8/CNOT7.

Genes:
* DCPS (103618540): m7GpppX diphosphatase [K12584; EC 3.6.1.59]
* EXOSC1 (103624538): exosome complex component CSL4 isoform X2 [K07573]
* EXOSC2 (103623266): exosome complex component RRP4 [K03679]
* EXOSC3 (103623681): exosome complex component RRP40 [K03681]
* EXOSC8 (103613607): exosome complex component RRP43 isoform X2 [K12586]
* EXOSC7 (103615786): exosome complex component RRP42 [K12589]
* EXOSC9 (103617447): exosome complex component RRP45 [K03678]
* DIS3 (103613811): exosome complex exonuclease RRP44 [K12585; EC 3.1.13.-]
* EXOSC10 (103620397): exosome component 10 [K12591; EC 3.1.13.-]
* C1D (103617187): nuclear nucleic acid-binding protein C1D [K12592]
* MPHOSPH6 (103620103): M-phase phosphoprotein 6 [K12593]
* DIS3L (103619925): DIS3-like exonuclease 1 isoform X1 [K18681; EC 3.1.13.-]
* TENT4A (103618769): non-canonical poly(A) RNA polymerase PAPD7 isoform X3 [K03514; EC 2.7.7.19]
* TENT4B (103620195): non-canonical poly(A) RNA polymerase PAPD5 [K03514; EC 2.7.7.19]
* ZCCHC7 (103618978): zinc finger CCHC domain-containing protein 7 isoform X1 [K12597]
* MTREX (103624037): superkiller viralicidic activity 2-like 2 [K12598; EC 5.6.2.6]
* SKIC3 (103616407): tetratricopeptide repeat protein 37 isoform X1 [K12600]
* SKIC8 (103622938): WD repeat-containing protein 61 [K12602]
* CNOT6 (103611390): CCR4-NOT transcription complex subunit 6 isoform X1 [K12603; EC 3.1.13.4]
* CNOT6L (103618941): CCR4-NOT transcription complex subunit 6-like isoform X1 [K12603; EC 3.1.13.4]
* CNOT1 (103620151): LOW QUALITY PROTEIN: CCR4-NOT transcription complex subunit 1 [K12604]
* CNOT2 (103614822): CCR4-NOT transcription complex subunit 2 [K12605]
* CNOT4 (103618164): CCR4-NOT transcription complex subunit 4 isoform X1 [K10643; EC 2.3.2.27]
* CNOT8 (103611425): CCR4-NOT transcription complex subunit 8 [K12581]
* CNOT7 (103622473): CCR4-NOT transcription complex subunit 7 [K12581]
* CNOT9 (103625423): cell differentiation protein RCD1 homolog isoform X1 [K12606]
* CNOT10 (103615892): CCR4-NOT transcription complex subunit 10 [K12607]
* DHX36 (103615683): ATP-dependent RNA helicase DHX36 [K14442; EC 5.6.2.6]
* PARN (103615359): poly(A)-specific ribonuclease PARN [K01148; EC 3.1.13.4]
* PNLDC1 (103619441): poly(A)-specific ribonuclease PARN-like domain-containing protein 1 isoform X1 [K01148; EC 3.1.13.4]
* TOB2 (103618113): protein Tob2 [K14443]
* BTG4 (103618502): protein BTG4 [K14443]
* BTG1 (103624982): protein BTG1 [K14443]
* TOB1 (103625045): protein Tob1 [K14443]
* BTG2 (103625315): protein BTG2 [K14443]
* 108447422: protein BTG1-like [K14443]
* PABPC1 (103612959): polyadenylate-binding protein 1 [K13126]
* PABPC4 (103616842): polyadenylate-binding protein 4 [K13126]
* PABPC1L (103617116): polyadenylate-binding protein 1-like [K13126]
* PAN2 (103617981): PAB-dependent poly(A)-specific ribonuclease subunit PAN2 [K12571; EC 3.1.13.4]
* PAN3 (103613633): LOW QUALITY PROTEIN: PAB-dependent poly(A)-specific ribonuclease subunit PAN3 [K12572]
* DCP1A (103614394): mRNA-decapping enzyme 1A isoform X1 [K12610; EC 3.-.-.-]
* DCP2 (103611218): m7GpppN-mRNA hydrolase [K12613; EC 3.6.1.62]
* DDX6 (103618532): probable ATP-dependent RNA helicase DDX6 isoform X1 [K12614; EC 5.6.2.7]
* EDC3 (103622913): enhancer of mRNA-decapping protein 3 [K12615]
* EDC4 (103620260): LOW QUALITY PROTEIN: enhancer of mRNA-decapping protein 4 [K12616]
* PATL1 (103611855): protein PAT1 homolog 1 isoform X2 [K12617]
* XRN1 (103624827): 5'-3' exoribonuclease 1 isoform X1 [K12618; EC 3.1.13.-]
* XRN2 (103613035): 5'-3' exoribonuclease 2 [K12619; EC 3.1.13.-]
* LSM1 (103615328): U6 snRNA-associated Sm-like protein LSm1 [K12620]
* LSM3 (103614324): LOW QUALITY PROTEIN: U6 snRNA-associated Sm-like protein LSm3 [K12622]
* LSM4 (103621198): U6 snRNA-associated Sm-like protein LSm4 [K12623]
* LSM5 (103613681): U6 snRNA-associated Sm-like protein LSm5 [K12624]
* LSM6 (103622350): U6 snRNA-associated Sm-like protein LSm6 [K12625]
* LSM7 (103621004): U6 snRNA-associated Sm-like protein LSm7 [K12626]
* LSM8 (103614756): LSM8 homolog, U6 small nuclear RNA associated [K12627]
* ENO2 (103613958): gamma-enolase [K01689; EC 4.2.1.11]
* ENO1 (103622246): alpha-enolase [K01689; EC 4.2.1.11]
* PNPT1 (103622998): polyribonucleotide nucleotidyltransferase 1, mitochondrial [K00962; EC 2.7.7.8]
* PFKL (103612402): ATP-dependent 6-phosphofructokinase, liver type [K00850; EC 2.7.1.11]
* PFKM (103620432): ATP-dependent 6-phosphofructokinase, muscle type [K00850; EC 2.7.1.11]
* PFKP (103620640): ATP-dependent 6-phosphofructokinase, platelet type isoform X1 [K00850; EC 2.7.1.11]
* HSPA9 (103618375): stress-70 protein, mitochondrial [K04043]
* HSPD1 (103612325): 60 kDa heat shock protein, mitochondrial [K04077; EC 5.6.1.7]
